Fatty acid degradation in Pseudoalteromonas sp. (strain SM9913)
Subsystem of Path2Models BMID000000141765, a genome-scale metabolic model of Pseudoalteromonas sp. (strain SM9913). It holds 33 reactions and 16 genes.
The model assigns no subsystems; reactions are grouped by the KEGG pathway of their KEGG reaction, so a group may be only a fragment of its pathway. Arrows are two-way because the pipeline did not curate directions.

reaction | equation | compartment | EC | gene rule | PMID
Palmitoyl-CoA:oxygen 2-oxidoreductase | H(+) + palmitoyl-CoA + FAD <-> H(+) + FADH2 + (E)-hexadec-2-enoyl-CoA | intracellular | 1.3.3.6, 1.3.8.7, 1.3.8.8, 1.3.8.9, 1.3.99.-, 1.3.99.13, 1.3.99.3 | PSM_A1101 | -
(S)-3-Hydroxyhexadecanoyl-CoA hydro-lyase | H2O + (E)-hexadec-2-enoyl-CoA <-> (S)-3-hydroxypalmitoyl-CoA | intracellular | 4.2.1.17, 4.2.1.74 | PSM_A0012 or PSM_A1037 | -
(S)-3-Hydroxyhexadecanoyl-CoA:NAD+ oxidoreductase | H(+) + NADH(2-) + 3-oxopalmitoyl-CoA(4-) <-> NAD(+) + (S)-3-hydroxypalmitoyl-CoA | intracellular | 1.1.1.211, 1.1.1.35 | PSM_A0012 or PSM_A1037 | -
(S)-3-Hydroxybutanoyl-CoA:NAD+ oxidoreductase | H(+) + NADH(2-) + acetoacetyl-CoA(4-) <-> (S)-3-hydroxybutanoyl-CoA(4-) + NAD(+) | intracellular | 1.1.1.157, 1.1.1.211, 1.1.1.35 | PSM_A0012 or PSM_A1037 | -
(S)-3-Hydroxybutanoyl-CoA hydro-lyase | H2O + crotonoyl-CoA(4-) <-> (S)-3-hydroxybutanoyl-CoA(4-) | intracellular | 4.2.1.-, 4.2.1.116, 4.2.1.17, 4.2.1.55 | PSM_A0012 or PSM_A1037 | -
(S)-3-Hydroxybutanoyl-CoA 3-epimerase | (R)-3-hydroxybutanoyl-CoA(4-) <-> (S)-3-hydroxybutanoyl-CoA(4-) | intracellular | 5.1.2.3 | PSM_A0012 or PSM_A1037 | -
(S)-hydroxyhexanoyl-CoA:NAD+ oxidoreductase | H(+) + NADH(2-) + 3-oxohexanoyl-CoA <-> (S)-3-hydroxyhexanoyl-CoA + NAD(+) | intracellular | 1.1.1.211, 1.1.1.35 | PSM_A0012 or PSM_A1037 | -
(S)-Hydroxyhexanoyl-CoA hydro-lyase | H2O + trans-hex-2-enoyl-CoA <-> (S)-3-hydroxyhexanoyl-CoA | intracellular | 4.2.1.-, 4.2.1.17, 4.2.1.74 | PSM_A0012 or PSM_A1037 | -
(S)-hydroxyoctanoyl-CoA:NAD+ oxidoreductase | H(+) + NADH(2-) + 3-oxooctanoyl-CoA <-> (S)-3-hydroxyoctanoyl-CoA + NAD(+) | intracellular | 1.1.1.211, 1.1.1.35 | PSM_A0012 or PSM_A1037 | -
(S)-Hydroxyoctanoyl-CoA hydro-lyase | H2O + trans-oct-2-enoyl-CoA <-> (S)-3-hydroxyoctanoyl-CoA | intracellular | 4.2.1.17, 4.2.1.74 | PSM_A0012 or PSM_A1037 | -
(S)-hydroxydecanoyl-CoA:NAD+ oxidoreductase | H(+) + NADH(2-) + 3-oxodecanoyl-CoA <-> (S)-3-hydroxydecanoyl-CoA + NAD(+) | intracellular | 1.1.1.211, 1.1.1.35 | PSM_A0012 or PSM_A1037 | -
(S)-Hydroxydecanoyl-CoA hydro-lyase | H2O + trans-dec-2-enoyl-CoA <-> (S)-3-hydroxydecanoyl-CoA | intracellular | 4.2.1.17, 4.2.1.74 | PSM_A0012 or PSM_A1037 | -
(S)-3-hydroxydodecanoyl-CoA:NAD+ oxidoreductase | H(+) + NADH(2-) + 3-oxolauroyl-CoA <-> (S)-3-hydroxylauroyl-CoA + NAD(+) | intracellular | 1.1.1.211, 1.1.1.35 | PSM_A0012 or PSM_A1037 | -
(S)-3-Hydroxydodecanoyl-CoA hydro-lyase | H2O + trans-dodec-2-enoyl-CoA(4-) <-> (S)-3-hydroxylauroyl-CoA | intracellular | 4.2.1.17, 4.2.1.74 | PSM_A0012 or PSM_A1037 | -
primary_alcohol:NAD+ oxidoreductase | H(+) + NADH(2-) + aldehyde <-> NAD(+) + a primary alcohol | intracellular | 1.1.1.1, 1.1.1.71 | PSM_A1422 or PSM_B0592 or MetaCyc_GH93_2514_MONOMER or MetaCyc_GH93_1445_MONOMER or MetaCyc_GH93_1541_MONOMER or MetaCyc_GH93_3768_MONOMER | -
(S)-3-Hydroxytetradecanoyl-CoA:NAD+ oxidoreductase | H(+) + NADH(2-) + 3-oxotetradecanoyl-CoA <-> (S)-3-hydroxytetradecanoyl-CoA + NAD(+) | intracellular | 1.1.1.211, 1.1.1.35 | PSM_A0012 or PSM_A1037 | -
(S)-3-Hydroxytetradecanoyl-CoA hydro-lyase | H2O + trans-tetradec-2-enoyl-CoA <-> (S)-3-hydroxytetradecanoyl-CoA | intracellular | 4.2.1.17, 4.2.1.74 | PSM_A0012 or PSM_A1037 | -
Aldehyde:NAD+ oxidoreductase | H2O + aldehyde + NAD(+) <-> 2 H(+) + NADH(2-) + fatty acid anion | intracellular | 1.2.1.3, 1.2.1.5 | PSM_B0267 or MetaCyc_GH93_3446_MONOMER | -
Decanoyl-CoA:(acceptor) 2,3-oxidoreductase | H(+) + FADH2 + trans-dec-2-enoyl-CoA <-> H(+) + decanoyl-CoA + FAD | intracellular | 1.3.3.6, 1.3.8.7, 1.3.8.8, 1.3.99.-, 1.3.99.13, 1.3.99.3 | PSM_A1101 | -
Decanoyl-CoA:acetyl-CoA C-acyltransferase | CoA + 3-oxolauroyl-CoA <-> acetyl-CoA(4-) + decanoyl-CoA | intracellular | 2.3.1.155, 2.3.1.16, 2.3.1.9 | PSM_A1036 | -
butanoyl-CoA:acetyl-CoA C-butanoyltransferase | CoA + 3-oxohexanoyl-CoA <-> acetyl-CoA(4-) + butanoyl-CoA | intracellular | 2.3.1.155, 2.3.1.16, 2.3.1.9 | PSM_A1499 or PSM_A1564 or PSM_A1036 | -
Hexanoyl-CoA:acetyl-CoA C-acyltransferase | CoA + 3-oxooctanoyl-CoA <-> acetyl-CoA(4-) + hexanoyl-CoA | intracellular | 2.3.1.155, 2.3.1.16, 2.3.1.9 | PSM_A1036 | -
Octanoyl-CoA:acetyl-CoA C-acyltransferase | CoA + 3-oxodecanoyl-CoA <-> acetyl-CoA(4-) + octanoyl-CoA(4-) | intracellular | 2.3.1.155, 2.3.1.16, 2.3.1.9 | PSM_A1036 | -
Lauroyl-CoA:acetyl-CoA C-acyltransferase | CoA + 3-oxotetradecanoyl-CoA <-> acetyl-CoA(4-) + lauroyl-CoA(4-) | intracellular | 2.3.1.155, 2.3.1.16, 2.3.1.9 | PSM_A1036 | -
myristoyl-CoA:acetylCoA C-myristoyltransferase | CoA + 3-oxopalmitoyl-CoA(4-) <-> acetyl-CoA(4-) + myristoyl-CoA(4-) | intracellular | 2.3.1.155, 2.3.1.16, 2.3.1.9 | PSM_A1036 | -
Acetyl-CoA:acetyl-CoA C-acetyltransferase | CoA + acetoacetyl-CoA(4-) <-> 2 acetyl-CoA(4-) | intracellular | 2.3.1.16, 2.3.1.9 | PSM_A1499 or PSM_A1564 | -
Tetradecanoyl-CoA:(acceptor) 2,3-oxidoreductase | H(+) + myristoyl-CoA(4-) + FAD <-> H(+) + FADH2 + trans-tetradec-2-enoyl-CoA | intracellular | 1.3.3.6, 1.3.8.7, 1.3.8.8, 1.3.8.9, 1.3.99.-, 1.3.99.13, 1.3.99.3 | PSM_A1101 | -
Lauroyl-CoA:(acceptor) 2,3-oxidoreductase | H(+) + lauroyl-CoA(4-) + FAD <-> H(+) + FADH2 + trans-dodec-2-enoyl-CoA(4-) | intracellular | 1.3.3.6, 1.3.8.7, 1.3.8.8, 1.3.99.-, 1.3.99.13, 1.3.99.3 | PSM_A1101 | -
Octanoyl-CoA:oxygen 2-oxidoreductase | H(+) + octanoyl-CoA(4-) + FAD <-> H(+) + FADH2 + trans-oct-2-enoyl-CoA | intracellular | 1.3.3.6, 1.3.8.7, 1.3.8.8, 1.3.99.-, 1.3.99.13, 1.3.99.3 | PSM_A1101 | -
Hexanoyl-CoA:(acceptor) 2,3-oxidoreductase | H(+) + FADH2 + trans-hex-2-enoyl-CoA <-> H(+) + hexanoyl-CoA + FAD | intracellular | 1.3.3.6, 1.3.8.1, 1.3.8.7, 1.3.8.8, 1.3.99.-, 1.3.99.13, 1.3.99.2, 1.3.99.3 | PSM_A1101 | -
Butanoyl-CoA:oxygen 2-oxidoreductase | H(+) + crotonoyl-CoA(4-) + FADH2 <-> H(+) + butanoyl-CoA + FAD | intracellular | 1.3.3.6, 1.3.8.1, 1.3.8.7, 1.3.99.-, 1.3.99.2, 1.3.99.3 | PSM_A1101 | -
cis,cis-3,6-Dodecadienoyl-CoA delta3-cis-delta2-trans-isomerase | trans,cis-Lauro-2,6-dienoyl-CoA <-> cis,cis-3,6-Dodecadienoyl-CoA | intracellular | 5.3.3.8 | PSM_A0012 or PSM_A1037 | -
Palmitate:CoA ligase (AMP-forming) | diphosphate(3-) + AMP + palmitoyl-CoA <-> palmitate + CoA + ATP | intracellular | 6.2.1.12, 6.2.1.3 | PSM_B0583 or MetaCyc_GH93_3250_MONOMER | -